# Complement and coagulation cascades - Papio anubis (olive baboon)
KEGG pathway panu04610
Organism: Papio anubis (olive baboon) (Eukaryotes > Animals > Mammals > Primates)
Projected from a reference pathway through KEGG orthologs, so not all of it need apply to this organism.
Class: Organismal Systems > Immune system

The complement system is a proteolytic cascade in blood plasma and a mediator of innate immunity, a nonspecific defense mechanism against pathogens. There are three pathways of complement activation: the classical pathway, the lectin pathway, and the alternative pathway. All of these pathways generate a crucial enzymatic activity that, in turn, generates the effector molecules of complement. The main consequences of complement activation are the opsonization of pathogens, the recruitment of inflammatory and immunocompetent cells, and the direct killing of pathogens. Blood coagulation is another series of proenzyme-to-serine protease conversions, culminating the formation of thrombin, the enzyme responsible for the conversion of soluble fibrinogen to the insoluble fibrin clot. Protease-activated receptors, such as those activated by thrombin, are members of G protein-coupled receptors and function as a mediator of innate immunity. The kallikrein-kinin system is an endogenous metabolic cascade, triggering of which results in the release of vasoactive kinins (bradykinin-related peptides). Kinin peptides are implicated in many physiological and pathological processes including the regulation of blood pressure and sodium homeostasis, inflammatory processes, and the cardioprotective effects of preconditioning.

## Interactions and regulation (reference wiring, genes placed by orthology)
F7 activates Coagulation factor VIIa.
C3 activates Complement C3(H2O).
Complement C3(H2O) activates Complement C3(H2O)/Complement factor Bb.
Complement C3(H2O)/Complement factor Bb activates C3.
C3 activates Complement component 3b.
SERPINC1/SERPINA5 inhibits Coagulation factor IXa.
The complex of Coagulation factor IXa + Coagulation factor VIIIa activates F10.
F10 activates Coagulation factor Xa.
The complex of VWF + F8 activates Coagulation factor VIIIa.
SERPINC1/SERPING1 inhibits Coagulation factor XIa, Coagulation factor XIIa and Plasma kallikrein.
Coagulation factor XIIa activates F11 and KLKB1.
F11 activates Coagulation factor XIa.
Coagulation factor XIa activates F9.
F9 activates Coagulation factor IXa.
KLKB1 activates Plasma kallikrein.
Plasma kallikrein activates F12, KNG1 and 101008370 [PLG].
F12 activates Coagulation factor XIIa.
KNG1 activates Bradykinin.
Bradykinin activates BDKRB1/BDKRB2.
101008370 [PLG] activates Plasmin.
Plasmin activates C3 and C5.
C3 activates C3a anaphylatoxin.
C3a anaphylatoxin activates C3AR1.
C5 activates Complement component 5b and C5a anaphylatoxin.
C5a anaphylatoxin activates C5AR1.
SERPING1 inhibits C1QA group (C1QA, C1QB, C1QC, C1R, C1S, 101009229 [C1R], 101009560 [C1S]) and the complex of MBL2/101023055 [MBL] + MASP1.
C1QA group activates 101024934 [C4].
101024934 [C4] activates Complement component 4b/Complement component 2a.
Complement component 4b/Complement component 2a activates C3.
The complex of MBL2/101023055 [MBL] + MASP1 activates 101024934 [C4].
TFPI inhibits Coagulation factor VIIa and Coagulation factor Xa.
The complex of F3 + Coagulation factor VIIa activates F10.
The complex of Coagulation factor Xa + Coagulation factor Va activates F2.
F2 activates Thrombin.
Thrombin activates FGA/FGB/FGG, F13A1/F13B, F2R, F2RL2/F2RL3, CPB2, C3 and C5.
F13A1/F13B activates Coagulation factor XIIIa.
CPB2 inhibits Plasmin.
FGA/FGB/FGG activates Fibrin.
F5 activates Coagulation factor Va.
SERPINA5 inhibits APC.
APC inhibits SERPINE1 group (SERPINE1, SERPINB2, SERPINA5, SERPINE2).
APC activates F2R.
SERPINE1 group inhibits PLAT and PLAU.
PLAU activates 101008370 [PLG] and PLAUR.
PLAT activates 101008370 [PLG].
Complement component 3b activates Complement component 3b/Complement factor Bb.
Complement component 3b/Complement factor Bb activates C3.
CFHR3/CFHR5/100997780 [CFHR1_2_3] inhibits CFH/101011023 [CFH].
SERPINC1/SERPINA5 inhibits Coagulation factor Xa.
The complex of Thrombin + THBD + PROCR activates PROC.
PROC activates APC.
The complex of APC + PROS1 inhibits Coagulation factor Va and Coagulation factor VIIIa.
100997602 [A2M]/116272550 [A2M] inhibits PLAU.
SERPINA1/SERPING1 inhibits PLAU.
The complex of C4BPA group (C4BPA, C4BPB, CD46, 101017189 [C4BPA], 108582425 [CD46], 116272447 [CD46], 116273280 [CD46]) + CFI activates Complement component 4b.
Complement component 4b/Complement component 2a/Complement component 3b activates C5.
Complement component 3b/Complement factor Bb activates C5.
The complex of CFI + CFH group (CFH, CD46, 101011023 [CFH], 101016492 [CR1], 108582425 [CD46], 116272447 [CD46], 116273280 [CD46]) activates Complement component 3b.
Complement component 3b activates VSIG4 and 101016492 [CR1].
SERPINC1 group (SERPINC1, SERPINA5, SERPIND1, SERPINE2) inhibits Thrombin.
100997602 [A2M]/116272550 [A2M] inhibits Thrombin.
100997602 [A2M]/116272550 [A2M] inhibits Plasmin.
SERPINF2 group (SERPINF2, SERPINA1, SERPINE2, SERPING1) inhibits Plasmin.
CD59 inhibits Complement component 5b.
The complex of CFI + 101016492 [CR1] activates Complement iC3b.
Complement iC3b activates VSIG4, 101016492 [CR1], CR2, ITGAM/ITGB2 and ITGAX/ITGB2.
Complement component 3d activates CR2.
101025645 [CLU]/116268607 [CLU]/116276344 [CLU] inhibits Complement component 5b.
VTN inhibits the complex of C6 group (C6, C7, C8A, C8B, C8G, C9) + Complement component 5b.

## Genes
SERPINB2 (100137381): plasminogen activator inhibitor 2 [K19821]
F7 (100137442): coagulation factor VII precursor [K01320; EC 3.4.21.21]
F10 (100137443): coagulation factor X precursor [K01314; EC 3.4.21.6]
100997602: alpha-2-macroglobulin isoform X2 [K03910]
100997780: complement factor H-related protein 1/2/3 [K23815]
F12 (100999329): coagulation factor XII isoform X3 [K01328; EC 3.4.21.38]
ITGAX (100999935): integrin alpha-X isoform X1 [K06462]
PLAUR (101001875): urokinase plasminogen activator surface receptor isoform X1 [K03985]
SERPINA1 (101002028): alpha-1-antitrypsin [K03984]
C5 (101003340): complement C5 isoform X1 [K03994]
F13A1 (101003601): coagulation factor XIII A chain [K03917; EC 2.3.2.13]
F2 (101003685): prothrombin [K01313; EC 3.4.21.5]
F8 (101003861): coagulation factor VIII isoform X1 [K03899]
C1S (101003889): complement C1s subcomponent [K01331; EC 3.4.21.42]
ITGAM (101004087): LOW QUALITY PROTEIN: integrin alpha-M [K06461]
KLKB1 (101004320): plasma kallikrein isoform X2 [K01324; EC 3.4.21.34]
SERPINA5 (101004351): plasma serine protease inhibitor [K03913]
F11 (101004898): coagulation factor XI isoform X1 [K01323; EC 3.4.21.27]
PROC (101005554): vitamin K-dependent protein C isoform X4 [K01344; EC 3.4.21.69]
C3 (101006748): complement C3 [K03990]
PROS1 (101006923): vitamin K-dependent protein S isoform X1 [K03908]
MBL2 (101007339): mannose-binding protein C isoform X1 [K03991]
C8A (101007361): complement component C8 alpha chain [K03997]
SERPIND1 (101007466): heparin cofactor 2 [K03912]
C8B (101007717): complement component C8 beta chain isoform X1 [K03998]
C1QC (101007839): complement C1q subcomponent subunit C isoform X1 [K03988]
101008370: plasminogen [K01315; EC 3.4.21.7]
C1QA (101008430): complement C1q subcomponent subunit A [K03986]
101009229: LOW QUALITY PROTEIN: complement C1r subcomponent [K01330; EC 3.4.21.41]
CPB2 (101009284): carboxypeptidase B2 [K01300; EC 3.4.17.20]
SERPINC1 (101009366): antithrombin-III [K03911]
101009560: LOW QUALITY PROTEIN: complement C1s subcomponent-like [K01331; EC 3.4.21.42]
C1R (101009900): LOW QUALITY PROTEIN: complement C1r subcomponent [K01330; EC 3.4.21.41]
F13B (101009929): coagulation factor XIII B chain isoform X1 [K03906]
C9 (101010222): complement component C9 [K04000]
CFHR5 (101010296): complement factor H-related protein 5 [K23817]
CFHR3 (101010651): LOW QUALITY PROTEIN: complement factor H-related protein 3 [K23815]
101011023: complement factor H [K04004]
F2RL2 (101011290): proteinase-activated receptor 3 isoform X1 [K04235]
VWF (101011576): von Willebrand factor isoform X1 [K03900]
KNG1 (101012078): kininogen-1 isoform X2 [K03898]
CFH (101012312): complement factor H isoform X1 [K04004]
CD46 (101012656): membrane cofactor protein isoform X3 [K04007]
THBD (101014198): thrombomodulin [K03907]
BDKRB2 (101014305): B2 bradykinin receptor [K03916]
F2R (101014878): proteinase-activated receptor 1 [K03914]
BDKRB1 (101014902): B1 bradykinin receptor [K03915]
ITGB2 (101014955): integrin beta-2 isoform X3 [K06464]
CD55 (101015055): complement decay-accelerating factor isoform X4 [K04006]
PLAT (101015486): tissue-type plasminogen activator isoform X1 [K01343; EC 3.4.21.68]
VSIG4 (101015827): V-set and immunoglobulin domain-containing protein 4 isoform X1 [K19822]
F5 (101016243): coagulation factor V [K03902]
PROCR (101016338): endothelial protein C receptor [K06557]
CD59 (101016369): CD59 glycoprotein [K04008]
101016492: complement component (3b/4b) receptor 1 [K04011]
C7 (101016787): complement component C7 [K03996]
C8G (101016989): complement component C8 gamma chain [K03999]
C3AR1 (101017169): C3a anaphylatoxin chemotactic receptor [K04009]
101017189: complement component 4 binding protein alpha [K04002]
FGB (101017243): fibrinogen beta chain [K03904]
C4BPA (101017548): C4b-binding protein alpha chain [K04002]
FGA (101017602): LOW QUALITY PROTEIN: fibrinogen alpha chain [K03903]
MASP1 (101017684): mannan-binding lectin serine protease 1 isoform X2 [K03992; EC 3.4.21.-]
C6 (101017836): complement component C6 [K03995]
C4BPB (101017897): C4b-binding protein beta chain isoform X1 [K04003]
FGG (101017958): fibrinogen gamma chain isoform X2 [K03905]
PLAU (101018115): urokinase-type plasminogen activator isoform X1 [K01348; EC 3.4.21.73]
SERPINF2 (101018289): alpha-2-antiplasmin isoform X3 [K03983]
SERPING1 (101018398): plasma protease C1 inhibitor [K04001]
F9 (101018592): coagulation factor IX isoform X1 [K01321; EC 3.4.21.22]
SERPINE1 (101018874): plasminogen activator inhibitor 1 [K03982]
F3 (101020385): tissue factor isoform X1 [K03901]
TFPI (101021304): tissue factor pathway inhibitor isoform X2 [K03909]
SERPINE2 (101022862): glia-derived nexin [K16643]
F2RL3 (101023014): proteinase-activated receptor 4 [K04236]
101023055: mannose-binding lectin [K03991]
VTN (101023125): vitronectin [K06251]
CFI (101023963): complement factor I isoform X1 [K01333; EC 3.4.21.45]
C5AR1 (101024314): C5a anaphylatoxin chemotactic receptor 1 isoform X2 [K04010]
101024934: LOW QUALITY PROTEIN: complement C4-A [K03989]
101025645: clusterin [K17252]
CR2 (103878155): complement receptor type 2 isoform X1 [K04012]
108582425: membrane cofactor protein [K04007]
116268607: clusterin [K17252]
116272447: membrane cofactor protein [K04007]
116272550: alpha-2-macroglobulin-like [K03910]
116273280: membrane cofactor protein [K04007]
C1QB (116274504): complement C1q subcomponent subunit B [K03987]
116276344: clusterin [K17252]

## Compounds on the reference map, across all species
Fibrin; Bradykinin; Plasmin; Thrombin; Coagulation factor Xa; Plasma kallikrein; C3a anaphylatoxin; Coagulation factor IXa; Coagulation factor XIa; Coagulation factor VIIa; Coagulation factor XIIa; Coagulation factor Va; Coagulation factor VIIIa; C5a anaphylatoxin; Complement component 2a; Complement component 2b; Complement component 3b; Complement component 3f; Complement iC3b; Complement component 3dg; Complement component 3c; Complement component 3d; Complement C3(H2O); Complement factor Bb; Complement component 4a; Complement component 4b; Complement component 4c; Complement component 4d; Complement component 5b; Coagulation factor XIIIa; APC

## Related pathways
Platelet activation; B cell receptor signaling pathway; Inflammatory mediator regulation of TRP channels
